Gut microbiome atlas model msp_0967: Glyoxylate and dicarboxylate metabolism
Organism: unclassified Sutterella (metagenomic species pangenome msp_0967)
6 reactions.
The model file names no subsystems; reactions are grouped by the subsystem or pathway that their identifiers have in BiGG, VMH, KEGG or MetaCyc, so a group may be only a fragment of its pathway.

reaction | equation | compartment | EC | gene rule | PMID
rxn00371: Formate:NAD+ oxidoreductase | NAD + Formate => NADH + CO2 | cytosol | 1.2.1.2 | - | -
rxn00980: 2-Phosphoglycolate phosphohydrolase | H2O + 2-Phosphoglycolate => Phosphate + H+ + Glycolate | cytosol | 3.1.3.18 | - | -
rxn00333: (S)-2-Hydroxy-acid:oxygen 2-oxidoreductase | O2 + Glycolate => H2O2 + Glyoxalate | cytosol | 1.1.3.15 | - | -
rxn00512: Glycolate:NAD+ oxidoreductase | NADH + Glyoxalate + H+ => NAD + Glycolate | cytosol | 1.1.1.26, 1.1.1.29 | - | -
rxn01305: Glycol:NAD+ oxidoreductase | NAD + 1,2-Ethanediol <=> NADH + H+ + Glycolaldehyde | cytosol | 1.1.1.77 | - | -
rxn00979: glycolaldehyde:NAD+ oxidoreductase | H2O + NAD + Glycolaldehyde => NADH + 2 H+ + Glycolate | cytosol | 1.2.1.21 | - | -